A KEGG organism pathway
Organism: Parvimonas micra (Prokaryotes > Bacteria > other Bacillota > Parvimonas)
Genes are placed on KEGG's reference pathway by orthology. The organism may not use every step.

Reactions:
* N4-Acetylaminobutanal => 4-Acetamidobutanoate. N4-Acetylaminobutanal + NAD+ + H2O <=> 4-Acetamidobutanoate + NADH + H+ (R05050, EC 1.2.1.3). Catalysed by aldehyde dehydrogenase (NAD+): NW74_01695.
* 4-Aminobutyraldehyde => 4-Aminobutanoate. 4-Aminobutyraldehyde + NADP+ + H2O <=> 4-Aminobutanoate + NADPH + H+ (R01986, EC 1.2.1.3). Catalysed by aldehyde dehydrogenase (NAD+): NW74_01695.
* 4-Aminobutyraldehyde => 4-Aminobutanoate. 4-Aminobutyraldehyde + NAD+ + H2O <=> 4-Aminobutanoate + NADH + H+ (R02549, EC 1.2.1.3). Catalysed by aldehyde dehydrogenase (NAD+): NW74_01695.
* Peptide => L-Proline. Peptide + H2O <=> L-Proline + Peptide (R00135, EC 3.4.11.5). Catalysed by proline iminopeptidase: NW74_07430.

Name of this pathway: Arginine and proline metabolism - Parvimonas micra
KEGG pathway pmic00330
Class: Metabolism > Amino acid metabolism
